Pathway: Riboflavin metabolism - Amycolatopsis sp. YIM 10
KEGG pathway amyy00740
Organism: Amycolatopsis sp. YIM 10 (Prokaryotes > Bacteria > Actinomycetota > Amycolatopsis)
The steps and any description are KEGG's general ones. This genome's genes are matched to them by orthology.
Class: Metabolism > Metabolism of cofactors and vitamins

Riboflavin biosynthesis, plants and bacteria, GTP => riboflavin/FMN/FAD (module M00125, partly present)
(1) GTP => 2,5-Diamino-6-(5-phospho-D-ribosylamino)pyrimidin-4(3H)-one. GTP + 4 H2O <=> Formate + 2,5-Diamino-6-(5-phospho-D-ribosylamino)pyrimidin-4(3H)-one + 2 Orthophosphate (R00425, EC 3.5.4.25). Catalysed by GTP cyclohydrolase II: ribBA1 (YIM_08790); 3,4-dihydroxy 2-butanone 4-phosphate synthase / GTP cyclohydrolase II: ribBA3 (YIM_17930), ribBA1 (YIM_08790).
(2) 2,5-Diamino-6-(5-phospho-D-ribosylamino)pyrimidin-4(3H)-one => 5-Amino-6-(5'-phosphoribosylamino)uracil. Reaction R03459. No gene is listed for this step.
(3) 5-Amino-6-(5'-phosphoribosylamino)uracil => 5-Amino-6-(5'-phospho-D-ribitylamino)uracil. Reaction R03458. No gene is listed for this step.
(4) 5-Amino-6-(5'-phospho-D-ribitylamino)uracil => 5-Amino-6-(1-D-ribitylamino)uracil. 5-Amino-6-(5'-phospho-D-ribitylamino)uracil + H2O <=> 5-Amino-6-(1-D-ribitylamino)uracil + Orthophosphate (R07280, EC 3.1.3.104). Catalysed by FMN hydrolase / 5-amino-6-(5-phospho-D-ribitylamino)uracil phosphatase: YIM_07405.
(5) New starting compound: D-Ribulose 5-phosphate => L-3,4-Dihydroxybutan-2-one 4-phosphate. D-Ribulose 5-phosphate <=> L-3,4-Dihydroxybutan-2-one 4-phosphate + Formate (R07281, EC 4.1.99.12). Catalysed by 3,4-dihydroxy 2-butanone 4-phosphate synthase: ribBA2 (YIM_17380); 3,4-dihydroxy 2-butanone 4-phosphate synthase / GTP cyclohydrolase II: ribBA3, ribBA1.
(6) 5-Amino-6-(1-D-ribitylamino)uracil + L-3,4-Dihydroxybutan-2-one 4-phosphate => 6,7-Dimethyl-8-(D-ribityl)lumazine. 5-Amino-6-(1-D-ribitylamino)uracil + L-3,4-Dihydroxybutan-2-one 4-phosphate <=> 6,7-Dimethyl-8-(D-ribityl)lumazine + 2 H2O + Orthophosphate (R04457, EC 2.5.1.78). Catalysed by 6,7-dimethyl-8-ribityllumazine synthase: ribH (YIM_17935).
(7) 6,7-Dimethyl-8-(D-ribityl)lumazine => Riboflavin. 2 6,7-Dimethyl-8-(D-ribityl)lumazine <=> Riboflavin + 5-Amino-6-(1-D-ribitylamino)uracil (R00066, EC 2.5.1.9). Catalysed by riboflavin synthase: ribE (YIM_17925).
(8) Riboflavin => FMN. ATP + Riboflavin <=> ADP + FMN (R00549, EC 2.7.1.26). Catalysed by riboflavin kinase / FMN adenylyltransferase: ribF (YIM_35930).
(9) FMN => FAD. ATP + FMN <=> Diphosphate + FAD (R00161, EC 2.7.7.2). Catalysed by riboflavin kinase / FMN adenylyltransferase: ribF.

Further reactions
  FMN => Riboflavin. FMN + H2O <=> Riboflavin + Orthophosphate (R00548, EC 3.1.3.102). Catalysed by FMN hydrolase / 5-amino-6-(5-phospho-D-ribitylamino)uracil phosphatase: YIM_07405.
  FMN => Reduced FMN. Reduced FMN + NAD+ <=> FMN + NADH + H+ (R05705, EC 1.5.1.36). Catalysed by flavin reductase (NADH): hpaC (YIM_23115).
  FMN => Reduced FMN. Reduced FMN + NADP+ <=> FMN + NADPH + H+ (R05706, EC 1.5.1.38). Catalysed by FMN reductase: azo1 (YIM_02100), ssuE1 (YIM_27105), ssuE2 (YIM_37535).
  Riboflavin => Reduced riboflavin. Reduced riboflavin + NAD+ <=> Riboflavin + NADH + H+ (R09750, EC 1.5.1.36). Catalysed by flavin reductase (NADH): hpaC.
  FAD => FADH2. FADH2 + NAD+ <=> FAD + NADH + H+ (R09748, EC 1.5.1.36). Catalysed by flavin reductase (NADH): hpaC.
  Dimethylallyl diphosphate => Dimethylallyl phosphate. Dimethylallyl diphosphate + H2O <=> Dimethylallyl phosphate + Orthophosphate (R12896, EC 3.6.1.-). Catalysed by ADP-ribose diphosphatase: nudF4 (YIM_32125).
